Carbon fixation pathways in prokaryotes - Rickettsia asiatica
KEGG pathway ras00720
Organism: Rickettsia asiatica (Prokaryotes > Bacteria > Alphaproteobacteria > Rickettsia)
Derived from the reference map by orthology, which does not show that the pathway is active here.
Class: Metabolism > Energy metabolism

Reductive citrate cycle (Arnon-Buchanan cycle) (module M00173, partly present)
1) Acetyl-CoA => Pyruvate. Reaction R01196 or R10866. No gene is listed for this step.
2) Pyruvate => Phosphoenolpyruvate. ATP + Pyruvate + Orthophosphate <=> AMP + Phosphoenolpyruvate + Diphosphate (R00206, EC 2.7.9.1). Catalysed by pyruvate, orthophosphate dikinase: ppdK (RAS_05660).
3) Phosphoenolpyruvate => Oxaloacetate. Reaction R00345. No gene is listed for this step.
4) Oxaloacetate => (S)-Malate. (S)-Malate + NAD+ <=> Oxaloacetate + NADH + H+ (R00342, EC 1.1.1.37). Catalysed by malate dehydrogenase: mdh (RAS_07440).
5) (S)-Malate <=> Fumarate. (S)-Malate <=> Fumarate + H2O (R01082, EC 4.2.1.2). Catalysed by fumarate hydratase, class II: fumC (RAS_11320).
6) Fumarate <=> Succinate. Quinone + Succinate <=> Hydroquinone + Fumarate (R02164, EC 1.3.5.1). Catalysed by succinate dehydrogenase flavoprotein subunit: sdhA (RAS_00770); succinate dehydrogenase iron-sulfur subunit: sdhB (RAS_02160); succinate dehydrogenase cytochrome b subunit: sdhC (RAS_00790); succinate dehydrogenase membrane anchor subunit: sdhD (RAS_00780).
7) Succinate => Succinyl-CoA. ATP + Succinate + CoA <=> ADP + Orthophosphate + Succinyl-CoA (R00405, EC 6.2.1.5). Catalysed by succinyl-CoA synthetase alpha subunit: sucD (RAS_06620); succinyl-CoA synthetase beta subunit: sucC (RAS_06610).
8) Succinyl-CoA => 2-Oxoglutarate. Reaction R01197. No gene is listed for this step.
9) 2-Oxoglutarate => Isocitrate. Isocitrate + NADP+ <=> 2-Oxoglutarate + CO2 + NADPH + H+ (R00267, EC 1.1.1.42). Catalysed by isocitrate dehydrogenase: icd (RAS_04200).
10) Isocitrate => cis-Aconitate. Isocitrate <=> cis-Aconitate + H2O (R01900, EC 4.2.1.3). Catalysed by aconitate hydratase A / 2-methylisocitrate dehydratase: acnA (RAS_13670).
11) cis-Aconitate => Citrate. Citrate <=> cis-Aconitate + H2O (R01325, EC 4.2.1.3). Catalysed by aconitate hydratase A / 2-methylisocitrate dehydratase: acnA.
12) Citrate => (3S)-Citryl-CoA. Reaction R01322. No gene is listed for this step.
13) (3S)-Citryl-CoA => Oxaloacetate + Acetyl-CoA. Reaction R00354. No gene is listed for this step.

Further reactions
- 10-Formyltetrahydrofolate => 5,10-Methenyltetrahydrofolate. 5,10-Methenyltetrahydrofolate + H2O <=> 10-Formyltetrahydrofolate + H+ (R01655, EC 3.5.4.9). Catalysed by methylenetetrahydrofolate dehydrogenase (NADP+) / methenyltetrahydrofolate cyclohydrolase: folD (RAS_06040).
- 5,10-Methenyltetrahydrofolate => 5,10-Methylenetetrahydrofolate. 5,10-Methylenetetrahydrofolate + NADP+ <=> 5,10-Methenyltetrahydrofolate + NADPH (R01220, EC 1.5.1.5). Catalysed by methylenetetrahydrofolate dehydrogenase (NADP+) / methenyltetrahydrofolate cyclohydrolase: folD.
- Acetyl phosphate <=> Acetate. ATP + Acetate <=> ADP + Acetyl phosphate (R00315, EC 2.7.2.1). Catalysed by acetate kinase: ackA (RAS_00990).
